One subsystem of EMBL GEMs Sphingobium faniae CGMCC 1 7749, a genome-scale metabolic model of Sphingobium faniae CGMCC 1 7749: 28 reactions and 17 genes.
The model file names no subsystems; reactions are grouped by the subsystem or pathway that their identifiers have in BiGG, VMH, KEGG or MetaCyc, so a group may be only a fragment of its pathway.

reaction | equation | compartment | EC | gene rule | PMID
Acetaldehyde reversible transport | Acetaldehyde [extracellular space] <=> Acetaldehyde [cytosol] | several | - | none (spontaneous) | -
D arabinose reversible transport | D Arabinose [extracellular space] <=> D Arabinose [cytosol] | several | - | - | -
L arganine reversible transport via proton symport | L-Arginine [extracellular space] + H+ [extracellular space] => L-Arginine [cytosol] + H+ [cytosol] | several | - | WP_092955697.1 | -
ARGtiDF | L-Arginine [extracellular space] <=> L-Arginine [cytosol] | several | - | WP_092955697.1 | -
Benzoate transport (diffusion) | Benzoate [extracellular space] <=> Benzoate [cytosol] | several | - | none (spontaneous) | -
Choline transport via proton symport | Choline [extracellular space] + H+ [extracellular space] <=> Choline [cytosol] + H+ [cytosol] | several | - | WP_092958872.1 | -
Citrate transport via succinate antiport | Succinate [cytosol] + Citrate [extracellular space] => Citrate [cytosol] + Succinate [extracellular space] | several | - | - | -
CO2 transporter via diffusion | CO2 [extracellular space] <=> CO2 [cytosol] | several | - | none (spontaneous) | -
D-glucose transport in via proton symport | D-Glucose [extracellular space] + H+ [extracellular space] => D-Glucose [cytosol] + H+ [cytosol] | several | - | WP_092956012.1 | -
Glycolate transport via proton symport, reversible | Glycolate [extracellular space] + H+ [extracellular space] <=> Glycolate [cytosol] + H+ [cytosol] | several | - | - | -
H2O transport via diffusion | H2O [extracellular space] <=> H2O [cytosol] | several | - | WP_092954856.1 (can also be spontaneous) | -
H2St | Hydrogen sulfide [extracellular space] <=> Hydrogen sulfide [cytosol] | several | - | none (spontaneous) | -
Potassium reversible transport  via proton symport | H+ [extracellular space] + Potassium [extracellular space] => H+ [cytosol] + Potassium [cytosol] | several | - | WP_092958862.1 or WP_092959528.1 | -
Lactose transport via proton symport | H+ [extracellular space] + Lactose [extracellular space] <=> H+ [cytosol] + Lactose [cytosol] | several | - | - | -
LYStiDF | L-Lysine [extracellular space] <=> L-Lysine [cytosol] | several | - | WP_092955697.1 | -
Melibiose transport in via symport | H+ [extracellular space] + Melibiose [extracellular space] => H+ [cytosol] + Melibiose [cytosol] | several | - | WP_092960293.1 | -
Sodium proton antiporter  HNA is 11 | Sodium [cytosol] + H+ [extracellular space] => H+ [cytosol] + Sodium [extracellular space] | several | - | WP_092956266.1 or WP_092956272.1 or WP_092956275.1 or WP_092956278.1 or WP_092956389.1 | -
Ammonia reversible transport | Ammonium [extracellular space] <=> Ammonium [cytosol] | several | - | WP_092958931.1 (can also be spontaneous) | -
NO transport (diffusion) | Nitric oxide [extracellular space] <=> Nitric oxide [cytosol] | several | - | - | -
O2 transport  diffusion | O2 [extracellular space] <=> O2 [cytosol] | several | - | none (spontaneous) | -
Ornithine transport via diffusion | Ornithine [extracellular space] <=> Ornithine [cytosol] | several | - | WP_092955697.1 | -
Phosphate reversible transport via symport | H+ [extracellular space] + Phosphate [extracellular space] <=> H+ [cytosol] + Phosphate [cytosol] | several | - | WP_092954545.1 | -
Pantothenate reversible transport via proton symport | H+ [extracellular space] + (R)-Pantothenate [extracellular space] <=> H+ [cytosol] + (R)-Pantothenate [cytosol] | several | - | - | -
L proline reversible transport via proton symport | H+ [extracellular space] + L-Proline [extracellular space] <=> H+ [cytosol] + L-Proline [cytosol] | several | - | WP_092952447.1 | -
SO4t4 2 | 2 Sodium [extracellular space] + Sulfate [extracellular space] => 2 Sodium [cytosol] + Sulfate [cytosol] | several | - | WP_092956092.1 | -
Spermidine transport out via proton antiport | Spermidine [cytosol] + H+ [extracellular space] => H+ [cytosol] + Spermidine [extracellular space] | several | - | WP_092952873.1 | -
L sorbose reversible transport | L Sorbose [extracellular space] <=> L Sorbose [cytosol] | several | - | - | -
Uridine transport in via sodium symport | Sodium [extracellular space] + Uridine [extracellular space] => Sodium [cytosol] + Uridine [cytosol] | several | - | - | -

Subsystem: Transport, extracellular